Organism: Streptomyces netropsis. Proteins placed by automatic annotation (unreviewed entries).

Sub-pathway: L-homocysteine from S-adenosyl-L-homocysteine
Step 1 of 1: adenosylhomocysteinase (EC 3.13.2.1). Genes: ahcY (FHS38_003195, A0A7W7PFW9)
  S-adenosyl-L-homocysteine + H2O = L-homocysteine + adenosine [RHEA:21708]

Pathway: L-homocysteine biosynthesis (amino-acid biosynthesis) in Streptomyces netropsis.
